Transport reactions in Felis catus (part 18 of 22)
Subsystem of 9685 (GEMsforTrophicLevels), a genome-scale metabolic model of Felis catus. It holds 4136 reactions and 595 genes.

3233. Transport of TrpGlyVal, Extracellular (TRPGLYVALt)
   H+ [extracellular] + Tryptophanyl-Glycyl-Valine [extracellular] <=> H+ [cytosol] + Tryptophanyl-Glycyl-Valine [cytosol]
   Genes: ENSFCAG00000008709 or ENSFCAG00000014846

3234. Transport of TrpHisMet, Extracellular (TRPHISMETt)
   H+ [extracellular] + Tryptophanyl-Histidyl-Methionine [extracellular] <=> H+ [cytosol] + Tryptophanyl-Histidyl-Methionine [cytosol]
   Genes: ENSFCAG00000008709 or ENSFCAG00000014846

3235. Transport of TrpIleLys, Extracellular (TRPILELYSt)
   H+ [extracellular] + Tryptophanyl-Isoleucyl-Lysine [extracellular] <=> H+ [cytosol] + Tryptophanyl-Isoleucyl-Lysine [cytosol]
   Genes: ENSFCAG00000008709 or ENSFCAG00000014846

3236. Transport of TrpIleTrp, Extracellular (TRPILETRPt)
   H+ [extracellular] + Tryptophanyl-Isoleucyl-Tryptophan [extracellular] <=> H+ [cytosol] + Tryptophanyl-Isoleucyl-Tryptophan [cytosol]
   Genes: ENSFCAG00000008709 or ENSFCAG00000014846

3237. Transport of TrpLeuVal, Extracellular (TRPLEUVALt)
   H+ [extracellular] + Tryptophanyl-Leucyl-Valine [extracellular] <=> H+ [cytosol] + Tryptophanyl-Leucyl-Valine [cytosol]
   Genes: ENSFCAG00000008709 or ENSFCAG00000014846

3238. Transport of TrpLys, Extracellular (TRPLYSt)
   H+ [extracellular] + Tryptophanyl-Lysine [extracellular] <=> H+ [cytosol] + Tryptophanyl-Lysine [cytosol]
   Genes: ENSFCAG00000008709 or ENSFCAG00000014846

3239. Transport of TrpMetArg, Extracellular (TRPMETARGt)
   H+ [extracellular] + Tryptophanyl-Methionyl-Arginine [extracellular] <=> H+ [cytosol] + Tryptophanyl-Methionyl-Arginine [cytosol]
   Genes: ENSFCAG00000008709 or ENSFCAG00000014846

3240. Transport of TrpMetVal, Extracellular (TRPMETVALt)
   H+ [extracellular] + Tryptophanyl-Methionyl-Valine [extracellular] <=> H+ [cytosol] + Tryptophanyl-Methionyl-Valine [cytosol]
   Genes: ENSFCAG00000008709 or ENSFCAG00000014846

3241. Transport of TrpPhe, Extracellular (TRPPHEt)
   H+ [extracellular] + Tryptophanyl-Phenylalanine [extracellular] <=> H+ [cytosol] + Tryptophanyl-Phenylalanine [cytosol]
   Genes: ENSFCAG00000008709 or ENSFCAG00000014846

3242. Transport of TrpProGly, Extracellular (TRPPROGLYt)
   H+ [extracellular] + Tryptophanyl-Prolyl-Glycine [extracellular] <=> H+ [cytosol] + Tryptophanyl-Prolyl-Glycine [cytosol]
   Genes: ENSFCAG00000008709 or ENSFCAG00000014846

3243. Transport of TrpProLeu, Extracellular (TRPPROLEUt)
   H+ [extracellular] + Tryptophanyl-Prolyl-Leucine [extracellular] <=> H+ [cytosol] + Tryptophanyl-Prolyl-Leucine [cytosol]
   Genes: ENSFCAG00000008709 or ENSFCAG00000014846

3244. Transport of TrpProVal, Extracellular (TRPPROVALt)
   H+ [extracellular] + Tryptophanyl-Prolyl-Valine [extracellular] <=> H+ [cytosol] + Tryptophanyl-Prolyl-Valine [cytosol]
   Genes: ENSFCAG00000008709 or ENSFCAG00000014846

3245. Transport of TrpSertyr, Extracellular (TRPSERTYRt)
   H+ [extracellular] + Tryptophanyl-Seryl-Tyrosine [extracellular] <=> H+ [cytosol] + Tryptophanyl-Seryl-Tyrosine [cytosol]
   Genes: ENSFCAG00000008709 or ENSFCAG00000014846

3246. Transport of TrpThrGlu, Extracellular (TRPTHRGLUt)
   H+ [extracellular] + Tryptophanyl-Threonyl-Glutamate [extracellular] <=> H+ [cytosol] + Tryptophanyl-Threonyl-Glutamate [cytosol]
   Genes: ENSFCAG00000008709 or ENSFCAG00000014846

3247. Transport of TrpThrIle, Extracellular (TRPTHRILEt)
   H+ [extracellular] + Tryptophanyl-Threonyl-Isoleucine [extracellular] <=> H+ [cytosol] + Tryptophanyl-Threonyl-Isoleucine [cytosol]
   Genes: ENSFCAG00000008709 or ENSFCAG00000014846

3248. Transport of TrpThrtyr, Extracellular (TRPTHRTYRt)
   H+ [extracellular] + Tryptophanyl-Threonyl-Tyrosine [extracellular] <=> H+ [cytosol] + Tryptophanyl-Threonyl-Tyrosine [cytosol]
   Genes: ENSFCAG00000008709 or ENSFCAG00000014846

3249. Transport of TrptyrGln, Extracellular (TRPTYRGLNt)
   H+ [extracellular] + Tryptophanyl-Tyrosyl-Glutamine [extracellular] <=> H+ [cytosol] + Tryptophanyl-Tyrosyl-Glutamine [cytosol]
   Genes: ENSFCAG00000008709 or ENSFCAG00000014846

3250. Transport of Trptyrtyr, Extracellular (TRPTYRTYRt)
   H+ [extracellular] + Tryptophanyl-Tyrosyl-Tyrosine [extracellular] <=> H+ [cytosol] + Tryptophanyl-Tyrosyl-Tyrosine [cytosol]
   Genes: ENSFCAG00000008709 or ENSFCAG00000014846

3251. Transport of TrpValAsp, Extracellular (TRPVALASPt)
   H+ [extracellular] + Tryptophanyl-Valyl-Aspartate [extracellular] <=> H+ [cytosol] + Tryptophanyl-Valyl-Aspartate [cytosol]
   Genes: ENSFCAG00000008709 or ENSFCAG00000014846

3252. Transport of TyrAla, Extracellular (TYRALAt)
   H+ [extracellular] + Tyrosyl-Alanine [extracellular] <=> H+ [cytosol] + Tyrosyl-Alanine [cytosol]
   Genes: ENSFCAG00000008709 or ENSFCAG00000014846

3253. Transport of TyrAlaPhe, Extracellular (TYRALAPHEt)
   H+ [extracellular] + Tyrosyl-Alaninyl-Phenylalanine [extracellular] <=> H+ [cytosol] + Tyrosyl-Alaninyl-Phenylalanine [cytosol]
   Genes: ENSFCAG00000008709 or ENSFCAG00000014846

3254. Transport of TyrArgGlu, Extracellular (TYRARGGLUt)
   H+ [extracellular] + Tyrosyl-Arginyl-Glutamate [extracellular] <=> H+ [cytosol] + Tyrosyl-Arginyl-Glutamate [cytosol]
   Genes: ENSFCAG00000008709 or ENSFCAG00000014846

3255. Transport of TyrArgSer, Extracellular (TYRARGSERt)
   H+ [extracellular] + Tyrosyl-Arginyl-Serine [extracellular] <=> H+ [cytosol] + Tyrosyl-Arginyl-Serine [cytosol]
   Genes: ENSFCAG00000008709 or ENSFCAG00000014846

3256. Transport of TyrAspArg, Extracellular (TYRASPARGt)
   H+ [extracellular] + Tyrosyl-Aspartyl-Arginine [extracellular] <=> H+ [cytosol] + Tyrosyl-Aspartyl-Arginine [cytosol]
   Genes: ENSFCAG00000008709 or ENSFCAG00000014846

3257. Transport of TyrCysGly, Extracellular (TYRCYSGLYt)
   H+ [extracellular] + Tyrosyl-Cysteinyl-Glycine [extracellular] <=> H+ [cytosol] + Tyrosyl-Cysteinyl-Glycine [cytosol]
   Genes: ENSFCAG00000008709 or ENSFCAG00000014846

3258. Transport of TyrCysThr, Extracellular (TYRCYSTHRt)
   H+ [extracellular] + Tyrosyl-Cysteinyl-Threonine [extracellular] <=> H+ [cytosol] + Tyrosyl-Cysteinyl-Threonine [cytosol]
   Genes: ENSFCAG00000008709 or ENSFCAG00000014846

3259. Transport of TyrGlu, Extracellular (TYRGLUt)
   H+ [extracellular] + Tyrosyl-Glutamate [extracellular] <=> H+ [cytosol] + Tyrosyl-Glutamate [cytosol]
   Genes: ENSFCAG00000008709 or ENSFCAG00000014846

3260. Transport of TyrLeuArg, Extracellular (TYRLEUARGt)
   H+ [extracellular] + Tyrosyl-Leucyl-Arginine [extracellular] <=> H+ [cytosol] + Tyrosyl-Leucyl-Arginine [cytosol]
   Genes: ENSFCAG00000008709 or ENSFCAG00000014846

3261. Transport of TyrPhetyr, Extracellular (TYRPHETYRt)
   H+ [extracellular] + Tyrosyl-Phenylalanyl-Tyrosine [extracellular] <=> H+ [cytosol] + Tyrosyl-Phenylalanyl-Tyrosine [cytosol]
   Genes: ENSFCAG00000008709 or ENSFCAG00000014846

3262. Transport of TyrThr, Extracellular (TYRTHRt)
   H+ [extracellular] + Tyrosyl-Threonine [extracellular] <=> H+ [cytosol] + Tyrosyl-Threonine [cytosol]
   Genes: ENSFCAG00000008709 or ENSFCAG00000014846

3263. Transport of TyrTrpPhe, Extracellular (TYRTRPPHEt)
   H+ [extracellular] + Tyrosyl-Tryptophanyl-Phenylalanine [extracellular] <=> H+ [cytosol] + Tyrosyl-Tryptophanyl-Phenylalanine [cytosol]
   Genes: ENSFCAG00000008709 or ENSFCAG00000014846

3264. Transport of Tyrtyr, Extracellular (TYRTYRt)
   H+ [extracellular] + Tyrosyl-Tyrosine [extracellular] <=> H+ [cytosol] + Tyrosyl-Tyrosine [cytosol]
   Genes: ENSFCAG00000008709 or ENSFCAG00000014846

3265. Transport of TyrValMet, Extracellular (TYRVALMETt)
   H+ [extracellular] + Tyrosyl-Valyl-Methionine [extracellular] <=> H+ [cytosol] + Tyrosyl-Valyl-Methionine [cytosol]
   Genes: ENSFCAG00000008709 or ENSFCAG00000014846

3266. Transport of ValArgGly, Extracellular (VALARGGLYt)
   H+ [extracellular] + Valyl-Arginyl-Glycine [extracellular] <=> H+ [cytosol] + Valyl-Arginyl-Glycine [cytosol]
   Genes: ENSFCAG00000008709 or ENSFCAG00000014846

3267. Transport of ValHisAsn, Extracellular (VALHISASNt)
   H+ [extracellular] + Valyl-Histidyl-Asparagine [extracellular] <=> H+ [cytosol] + Valyl-Histidyl-Asparagine [cytosol]
   Genes: ENSFCAG00000008709 or ENSFCAG00000014846

3268. Transport of ValLeuPhe, Extracellular (VALLEUPHEt)
   H+ [extracellular] + Valyl-Leucyl-Phenylalanine [extracellular] <=> H+ [cytosol] + Valyl-Leucyl-Phenylalanine [cytosol]
   Genes: ENSFCAG00000008709 or ENSFCAG00000014846

3269. Transport of ValLystyr, Extracellular (VALLYSTYRt)
   H+ [extracellular] + Valyl-Lysyl-Tyrosine [extracellular] <=> H+ [cytosol] + Valyl-Lysyl-Tyrosine [cytosol]
   Genes: ENSFCAG00000008709 or ENSFCAG00000014846

3270. Transport of ValPheArg, Extracellular (VALPHEARGt)
   H+ [extracellular] + Valyl-Phenylalanyl-Arginine [extracellular] <=> H+ [cytosol] + Valyl-Phenylalanyl-Arginine [cytosol]
   Genes: ENSFCAG00000008709 or ENSFCAG00000014846

3271. Transport of ValProTrp, Extracellular (VALPROTRPt)
   H+ [extracellular] + Valyl-Prolyl-Tryptophan [extracellular] <=> H+ [cytosol] + Valyl-Prolyl-Tryptophan [cytosol]
   Genes: ENSFCAG00000008709 or ENSFCAG00000014846

3272. Transport of ValSerArg, Extracellular (VALSERARGt)
   H+ [extracellular] + Valyl-Seryl-Arginine [extracellular] <=> H+ [cytosol] + Valyl-Seryl-Arginine [cytosol]
   Genes: ENSFCAG00000008709 or ENSFCAG00000014846

3273. Transport of ValTrpPhe, Extracellular (VALTRPPHEt)
   H+ [extracellular] + Valyl-Tryptophanyl-Phenylalanine [extracellular] <=> H+ [cytosol] + Valyl-Tryptophanyl-Phenylalanine [cytosol]
   Genes: ENSFCAG00000008709 or ENSFCAG00000014846

3274. Transport of ValTrpVal, Extracellular (VALTRPVALt)
   H+ [extracellular] + Valyl-Tryptophanyl-Valine [extracellular] <=> H+ [cytosol] + Valyl-Tryptophanyl-Valine [cytosol]
   Genes: ENSFCAG00000008709 or ENSFCAG00000014846

3275. Transport of ValVal, Extracellular (VALVALt)
   H+ [extracellular] + Valyl-Valine [extracellular] <=> H+ [cytosol] + Valyl-Valine [cytosol]
   Genes: ENSFCAG00000008709 or ENSFCAG00000014846

3276. Transport of TrpGlyAsp, Extracellular (TRPGLYASPt)
   H+ [extracellular] + Tryptophanyl-Glycyl-Aspartate [extracellular] <=> H+ [cytosol] + Tryptophanyl-Glycyl-Aspartate [cytosol]
   Genes: ENSFCAG00000008709 or ENSFCAG00000014846

3277. Transport of 2-Palmitoylglycerophosphocholine (PCHOL2PALM_HSte)
   2-Palmitoylglycerophosphocholine [extracellular] <=> 2-Palmitoylglycerophosphocholine [cytosol]

3278. Transport of 1-Gamma-Linolenoyl-Cholesterol, Cholesterol-Ester (18:3, Delta 6, 9, 12) (XOLEST183te)
   1-Gamma-Linolenoyl-Cholesterol, Cholesterol-Ester (18:3, Delta 6, 9, 12) [extracellular] <=> 1-Gamma-Linolenoyl-Cholesterol, Cholesterol-Ester (18:3, Delta 6, 9, 12) [cytosol]

3279. Intracellular Transport of 1-Gamma-Linolenoyl-Cholesterol, Cholesterol-Ester (18:3, Delta 6, 9, 12) (XOLEST183tl)
   1-Gamma-Linolenoyl-Cholesterol, Cholesterol-Ester (18:3, Delta 6, 9, 12) [cytosol] <=> 1-Gamma-Linolenoyl-Cholesterol, Cholesterol-Ester (18:3, Delta 6, 9, 12) [lysosome]

3280. Transport of 1-Gamma-Linolenoyl-Cholesterol, Cholesterol-Ester (18:2, Delta 9, 12) (XOLEST182_HSte)
   1-Linoleoyl-Cholesterol, Cholesterol-Ester (18:2, Delta 9, 12) [extracellular] <=> 1-Linoleoyl-Cholesterol, Cholesterol-Ester (18:2, Delta 9, 12) [cytosol]

3281. Intracellular Transport of 1-Linoleoyl-Cholesterol, Cholesterol-Ester (18:2, Delta 9, 12) (XOLEST182tl)
   1-Linoleoyl-Cholesterol, Cholesterol-Ester (18:2, Delta 9, 12) [cytosol] <=> 1-Linoleoyl-Cholesterol, Cholesterol-Ester (18:2, Delta 9, 12) [lysosome]

3282. Transport of 1-Vaccenoyl-Cholesterol, Cholesterol-Ester (18:1, Delta 11) (XOLEST181_HSte)
   1-Vaccenoyl-Cholesterol, Cholesterol-Ester (18:1, Delta 11) [extracellular] <=> 1-Vaccenoyl-Cholesterol, Cholesterol-Ester (18:1, Delta 11) [cytosol]

3283. Intracellular Transport of 1-Vaccenoyl-Cholesterol, Cholesterol-Ester (18:1, Delta 11) (XOLEST181tl)
   1-Vaccenoyl-Cholesterol, Cholesterol-Ester (18:1, Delta 11) [cytosol] <=> 1-Vaccenoyl-Cholesterol, Cholesterol-Ester (18:1, Delta 11) [lysosome]

3284. Transport of 1-Timnodnoyl-Cholesterol, Cholesterol-Ester (20:5, Delta 5, 8, 11, 14, 17) (XOLEST205_HSte)
   1-Timnodnoyl-Cholesterol, Cholesterol-Ester (20:5, Delta 5,8,11,14,17) [extracellular] <=> 1-Timnodnoyl-Cholesterol, Cholesterol-Ester (20:5, Delta 5,8,11,14,17) [cytosol]

3285. Intracellular Transport of 1-Timnodnoyl-Cholesterol, Cholesterol-Ester (20:5, Delta 5, 8, 11, 14, 17) (XOLEST205tl)
   1-Timnodnoyl-Cholesterol, Cholesterol-Ester (20:5, Delta 5,8,11,14,17) [cytosol] <=> 1-Timnodnoyl-Cholesterol, Cholesterol-Ester (20:5, Delta 5,8,11,14,17) [lysosome]

3286. Transport of Cholesteryl Arachidonate, Cholesterol-Ester (20:4, Delta 5, 8, 11, 14) (XOLEST204_HSte)
   Cholesteryl Arachidonate, Cholesterol-Ester (20:4, Delta 5,8,11,14) [extracellular] <=> Cholesteryl Arachidonate, Cholesterol-Ester (20:4, Delta 5,8,11,14) [cytosol]

3287. Intracellular Transport of Cholesteryl Arachidonate, Cholesterol-Ester (20:4, Delta 5, 8, 11, 14) (XOLEST204tl)
   Cholesteryl Arachidonate, Cholesterol-Ester (20:4, Delta 5,8,11,14) [cytosol] <=> Cholesteryl Arachidonate, Cholesterol-Ester (20:4, Delta 5,8,11,14) [lysosome]

3288. Transport of Cholesteryl Docosahexanoate, Cholesterol-Ester (22:6, Delta 4, 7, 10, 13, 16, 19) (XOLEST226_HSte)
   Cholesteryl Docosahexanoate, Cholesterol-Ester (22:6, Delta 4,7,10,13,16,19) [extracellular] <=> Cholesteryl Docosahexanoate, Cholesterol-Ester (22:6, Delta 4,7,10,13,16,19) [cytosol]

3289. Intracellular Transport of Cholesteryl Docosahexanoate, Cholesterol-Ester (22:6, Delta 4, 7, 10, 13, 16, 19) (XOLEST226tl)
   Cholesteryl Docosahexanoate, Cholesterol-Ester (22:6, Delta 4,7,10,13,16,19) [cytosol] <=> Cholesteryl Docosahexanoate, Cholesterol-Ester (22:6, Delta 4,7,10,13,16,19) [lysosome]

3290. Transport of 1-Docosatetraenoyglycerophosphoethanolamine (22:4, Delta 7, 10, 13, 16) (PE224_HSte)
   1-Docosatetraenoyglycerophosphoethanolamine (22:4, Delta 7, 10, 13, 16) [extracellular] <=> 1-Docosatetraenoyglycerophosphoethanolamine (22:4, Delta 7, 10, 13, 16) [cytosol]

3291. Transport of Lysopc A C26:1 (Delta 5) (PCHOLN261_HSte)
   Lysopc A C26:1 (Delta 5) [extracellular] <=> Lysopc A C26:1 (Delta 5) [cytosol]

3292. Transport of Lysopc A C28:1 (Delta 5) (PCHOLN281_HSte)
   Lysopc A C28:1 (Delta 5) [extracellular] <=> Lysopc A C28:1 (Delta 5) [cytosol]

3293. Transport of Lysopc A C28:0 (PCHOLN28_HSte)
   Lysopc A C28:0 [extracellular] <=> Lysopc A C28:0 [cytosol]

3294. Transport of 3-Hydroxy Butyryl Carnitine (3BCRNtr)
   3-Hydroxy Butyryl Carnitine [extracellular] <=> 3-Hydroxy Butyryl Carnitine [cytosol]

3295. Transport of 3-Hydroxydodecanoylcarnitine (3DDCRNtr)
   3-Hydroxydodecanoylcarnitine [extracellular] <=> 3-Hydroxydodecanoylcarnitine [cytosol]

3296. Transport of 3-Hydroxydecanoylcarnitine (3DECCRNtr)
   3-Hydroxydecanoylcarnitine [extracellular] <=> 3-Hydroxydecanoylcarnitine [cytosol]

3297. Transport of 3-Hydroxyhexadecenoylcarnitine (3HDECECRNtr)
   3-Hydroxyhexadecenoylcarnitine [extracellular] <=> 3-Hydroxyhexadecenoylcarnitine [cytosol]

3298. Transport of 3-Hydroxyhexadecanoylcarnitine (3HEXDCRNtr)
   3-Hydroxyhexadecanoylcarnitine [extracellular] <=> 3-Hydroxyhexadecanoylcarnitine [cytosol]

3299. Transport of 3-Hydroxy-Isovaleryl Carnitine (3IVCRNtr)
   3-Hydroxy-Isovaleryl Carnitine [extracellular] <=> 3-Hydroxy-Isovaleryl Carnitine [cytosol]

3300. Transport of 3-Hydroxyoctadecadienoylcarnitine (3OCTDEC2CRNtr)
   3-Hydroxyoctadecadienoylcarnitine [extracellular] <=> 3-Hydroxyoctadecadienoylcarnitine [cytosol]

3301. Transport of 3-Hydroxyoctadecanoyl Carnitine (3OCTDECCRNtr)
   3-Hydroxyoctadecanoyl Carnitine [extracellular] <=> 3-Hydroxyoctadecanoyl Carnitine [cytosol]

3302. Transport of 3-Hydroxy-Octadecenoyl Carnitine (3OCTDECE1CRNtr)
   3-Hydroxy-Octadecenoyl Carnitine [extracellular] <=> 3-Hydroxy-Octadecenoyl Carnitine [cytosol]

3303. Transport of 3-Hydroxy-Tetradecanoyl Carnitine (3TDCRNtr)
   3-Hydroxy-Tetradecanoyl Carnitine [extracellular] <=> 3-Hydroxy-Tetradecanoyl Carnitine [cytosol]

3304. Transport of 3-Hydroxy Tetradecenoyl-7-Carnitine (3TETD7ECOACRNtr)
   3-Hydroxy Tetradecenoyl-7-Carnitine [extracellular] <=> 3-Hydroxy Tetradecenoyl-7-Carnitine [cytosol]

3305. Transport of 3-Hydroxy Trans7, 10-Hexadecadienoyl Carnitine (3THEXDDCOACRNtr)
   3-Hydroxy Trans7,10-Hexadecadienoyl Carnitine [extracellular] <=> 3-Hydroxy Trans7,10-Hexadecadienoyl Carnitine [cytosol]

3306. Transport of 3-Hydroxy Trans5, 8Tetradecadienoyl Carnitine (3TTETDDCOACRNtr)
   3-Hydroxy Trans5,8Tetradecadienoyl Carnitine [extracellular] <=> 3-Hydroxy Trans5,8Tetradecadienoyl Carnitine [cytosol]

3307. Transport of Decenoyl Carnitine (C101CRNtr)
   Decenoyl Carnitine [extracellular] <=> Decenoyl Carnitine [cytosol]

3308. Transport of Decanoyl Carnitine (C10CRNtr)
   Decanoyl Carnitine [extracellular] <=> Decanoyl Carnitine [cytosol]

3309. Transport of Sebacoyl Carnitine (C10DCtr)
   Sebacoyl Carnitine [extracellular] <=> Sebacoyl Carnitine [cytosol]

3310. Transport of Dodecanedioyl Carnitine (C12DCtr)
   Dodecanedioyl Carnitine [extracellular] <=> Dodecanedioyl Carnitine [cytosol]

3311. Transport of Hexadecanedioic Acid Mono-L-Carnitine Ester (C16DCtr)
   Hexadecanedioic Acid Mono-L-Carnitine Ester [extracellular] <=> Hexadecanedioic Acid Mono-L-Carnitine Ester [cytosol]

3312. Transport of Malonyl Carnitine (C3DCtr)
   Malonyl Carnitine [extracellular] <=> Malonyl Carnitine [cytosol]

3313. Transport of Succinyl Carnitine (C4DCtr)
   Succinyl Carnitine [extracellular] <=> Succinyl Carnitine [cytosol]

3314. Transport of Tiglyl Carnitine (C51CRNtr)
   Tiglyl Carnitine [extracellular] <=> Tiglyl Carnitine [cytosol]

3315. Transport of Glutaryl Carnitine (C5DCtr)
   Glutaryl Carnitine [extracellular] <=> Glutaryl Carnitine [cytosol]

3316. Transport of Adipoyl Carnitine (C6DCtr)
   Adipoyl Carnitine [extracellular] <=> Adipoyl Carnitine [cytosol]

3317. Transport of Octenoyl Carnitine (C81CRNtr)
   Octenoyl Carnitine [extracellular] <=> Octenoyl Carnitine [cytosol]

3318. Transport of Octanoyl Carnitine (C8CRNtr)
   L-octanoylcarnitine [extracellular] <=> L-octanoylcarnitine [cytosol]

3319. Transport of Suberyl Carnitine (C8DCtr)
   Suberyl Carnitine [extracellular] <=> Suberyl Carnitine [cytosol]

3320. Transport of Lauroyl Carnitine (DDECCRNtr)
   Lauroyl Carnitine [extracellular] <=> Lauroyl Carnitine [cytosol]

3321. Transport of Dodecenoyl Carnitine (DDECE1CRNtr)
   Dodecenoyl Carnitine [extracellular] <=> Dodecenoyl Carnitine [cytosol]

3322. Transport of Decadienoyl Carnitine (DECDICRNtr)
   Decadienoyl Carnitine [extracellular] <=> Decadienoyl Carnitine [cytosol]

3323. Transport of Isovaleryl Carnitine (IVCRNtr)
   Isovaleryl Carnitine [extracellular] <=> Isovaleryl Carnitine [cytosol]

3324. Transport of Tetradecadienoyl Carnitine (TETDEC2CRntr)
   Tetradecadienoyl Carnitine [extracellular] <=> Tetradecadienoyl Carnitine [cytosol]

3325. Transport of Tetradecenoyl Carnitine (TETDECE1CRNtr)
   Tetradecenoyl Carnitine [extracellular] <=> Tetradecenoyl Carnitine [cytosol]

3326. Intracellular Transport for Benzoyl-Glycine (BGLYtm)
   hippurate [mitochondria] <=> hippurate [cytosol]

3327. Transport of Hippurate (Benzoylglycine), Extracellular (BGLYte)
   hippurate [cytosol] <=> hippurate [extracellular]

3328. Transport of Phenylacetylglycine, Mitochondrial (PHEACGLYtm)
   phenylacetylglycine [mitochondria] <=> phenylacetylglycine [cytosol]

3329. Transport of phenylacetylglycine (HMR_8798)
   phenylacetylglycine [cytosol] <=> phenylacetylglycine [extracellular]
   Evidence: PMID 19072164

3330. Transport of Hexanoate (N-C6:0), Mitochondrial (HXAt1)
   Hexanoate (N-C6:0) [mitochondria] <=> Hexanoate (N-C6:0) [cytosol]

3331. Transport of Hexanoate (N-C6:0), Peroxisome (HXAt2)
   Hexanoate (N-C6:0) [peroxisome] <=> Hexanoate (N-C6:0) [cytosol]

3332. Transport of Hexanoate (N-C6:0), Extracellular (HXAt3)
   Hexanoate (N-C6:0) [cytosol] <=> Hexanoate (N-C6:0) [extracellular]

3333. Transport of Homocystine (LHCYSTINt)
   L-Homocystine [cytosol] <=> L-Homocystine [extracellular]

3334. Transport of Phosphatidate, Mitochondrial (PA_HStm), EC 3.2.1.18
   phosphatidate-LD-TAG pool [cytosol] <=> phosphatidate-LD-TAG pool [mitochondria]
   Evidence: PMID 22041191

3335. 3-Methoxytyramine Secretion via Secretory Vesicle (ATP Driven) (3MOXTYRESSte)
   3 3-methoxytyramine [cytosol] + 2 ATP [cytosol] + 2 H2O [cytosol] => 2 ADP [cytosol] + 2 H+ [cytosol] + 2 Pi [cytosol] + 3 3-methoxytyramine [extracellular]
   Evidence: PMID 21749716

3336. Homocysteine Transport, Extracellular (HCYSte)
   homocysteine [extracellular] <=> homocysteine [cytosol]
   Evidence: PMID 21749716

3337. Proton Diffusion (The)
   H+ [extracellular] <=> H+ [cytosol]
   Evidence: PMID 21749716

3338. Core4 (Mucin O-Glycan) Export (CORE4t)
   core 4 [Golgi apparatus] => core 4 [extracellular]
   Evidence: PMID 25901891

3339. Core5 (Mucin O-Glycan) Export (CORE5t)
   core 5 [Golgi apparatus] => core 5 [extracellular]
   Evidence: PMID 25901891

3340. Core7 (Mucin O-Glycan) Export (CORE7t)
   core 7 [Golgi apparatus] => core 7 [extracellular]
   Evidence: PMID 25901891

3341. Core8 (Mucin O-Glycan) Export (CORE8t)
   core 8 [Golgi apparatus] => core 8 [extracellular]
   Evidence: PMID 25901891

3342. Dst_Antigen (Mucin O-Glycan) Export (DST_ANTIGENt)
   disialyl-T antigen [Golgi apparatus] => disialyl-T antigen [extracellular]
   Evidence: PMID 25901891

3343. Galactosamine Import (GALAMtr)
   D-Galactosamine [extracellular] <=> D-Galactosamine [cytosol]
   Evidence: PMID 25901891

3344. Menaquinone Secretion/ Uptake (Menaquinone 10) (MK10t)
   Menaquinone-10 [cytosol] <=> Menaquinone-10 [extracellular]
   Evidence: PMID 25901891

3345. Menaquinone Secretion/ Uptake (Menaquinone 11) (MK11t)
   Menaquinone-11 [cytosol] <=> Menaquinone-11 [extracellular]
   Evidence: PMID 25901891

3346. Menaquinone Secretion/ Uptake (Menaquinone 7) (MK7t)
   Menaquinone-7 [cytosol] <=> Menaquinone-7 [extracellular]
   Evidence: PMID 25901891

3347. Menaquinone Secretion/ Uptake (Menaquinone 9) (MK9t)
   Menaquinone-9 [cytosol] <=> Menaquinone-9 [extracellular]
   Evidence: PMID 25901891

3348. De-Fuc Form of Pa6 (W/O Peptide Linkage) Transport, Lysosome to Extracellular (S2L2N2M2Mt)
   de-Fuc form of PA6 (wo peptide linkage) [extracellular] <=> de-Fuc form of PA6 (wo peptide linkage) [cytosol]
   Evidence: PMID 25901891

3349. Stn_Antigen (Mucin O-Glycan) Export (STN_ANTIGENt)
   sialyl-Tn antigen [Golgi apparatus] => sialyl-Tn antigen [extracellular]
   Evidence: PMID 25901891

3350. Lipoamide Transport (LPAMt), EC 3.1.1.23
   H+ [extracellular] + lipoamide [extracellular] <=> H+ [cytosol] + lipoamide [cytosol]
   Evidence: PMID 17536819

3351. Transport of Lipoamide, Mitochondrial (LPAMtm)
   lipoamide [cytosol] + H+ [inner mitochondria] => H+ [mitochondria] + lipoamide [mitochondria]

3352. Transport of F1Alpha, Lysosomal (F1Ate), EC 6.2.1.2
   F1alpha [extracellular] <=> F1alpha [lysosome]

3353. HMR_8259
   F1alpha [Golgi apparatus] <=> F1alpha [lysosome]

3354. Transport of F1Alpha, Golgi Apparatus (F1Ate2)
   F1alpha [extracellular] <=> F1alpha [Golgi apparatus]

3355. Transport of gncore  1, Golgi Apparatus (GNCORE1t)
   glcnac-alpha-1,4-core 1 [Golgi apparatus] <=> glcnac-alpha-1,4-core 1 [cytosol]

3356. Extracellular Transport of gncore  1 (GNCORE1te)
   glcnac-alpha-1,4-core 1 [cytosol] <=> glcnac-alpha-1,4-core 1 [extracellular]

3357. Transport of 3-(4-Hydroxyphenyl)Lactate, Mitochondrial (34HPLtm)
   4-hydroxyphenyllactate [cytosol] + H+ [cytosol] <=> H+ [mitochondria] + 4-hydroxyphenyllactate [mitochondria]

3358. Transport of 3-Hydroxy-Isobutyrate, Mitochondrial (3HMPtm)
   3-hydroxyisobutyrate [mitochondria] => 3-hydroxyisobutyrate [cytosol]

3359. Transport of 3-Hydroxy-2-Methylpropanoate, Diffusion (3HMPtd), EC 3.1.1.4
   3-hydroxyisobutyrate [cytosol] <=> 3-hydroxyisobutyrate [extracellular]

3360. Transport of 3-Hydroxypropionate, Mitochondrial (3HPPtm)
   hydracrylate [cytosol] <=> hydracrylate [mitochondria]

3361. Transport of N-Acetyl-L-Glutamate, Mitochondrial (ACGLUtm), EC 6.2.1.2
   N-acetyl-L-glutamate [cytosol] <=> N-acetyl-L-glutamate [mitochondria]

3362. Transport of Phosphatidyl Glycerol Phosphate, Mitochondrial (PGP_hs_tm), EC 6.2.1.2
   PGP-CL pool [mitochondria] <=> PGP-CL pool [cytosol]

3363. Transport of O-Methylhippurate, Extracellular (CE2934t)
   O-methylhippurate [cytosol] <=> O-methylhippurate [extracellular]
   Evidence: PMID 4436409

3364. Transport of 5Alpha-Cholest-7-En-3Beta-Ol, Endoplasmatic Reticulum (LTHSTRLtr)
   lathosterol [cytosol] <=> lathosterol [endoplasmic reticulum]

3365. Transport of Phosphatidylglycerol, Endoplasmatic Reticulum (PGLYCtm)
   PG-CL pool [mitochondria] <=> PG-CL pool [cytosol]

3366. Phosphatidylglycerol Transport (PGLYCt), EC 3.1.3.18
   PG-CL pool [extracellular] <=> PG-CL pool [cytosol]
   Evidence: PMID 2164460, 6290284

3367. Phosphatidylglycerol Transport by ABCa3 (PGLYCABCte)
   ATP [cytosol] + H2O [cytosol] + PG-CL pool [cytosol] => ADP [cytosol] + H+ [cytosol] + Pi [cytosol] + PG-CL pool [extracellular]
   Genes: ENSFCAG00000007691

3368. Transport of Phosphorylase-Limit Dextrin (DXTRNt)
   glycogenin G4G4 [cytosol] <=> glycogenin G4G4 [extracellular]

3369. Transport of 3Alpha, 7Alpha-Dihydroxy-5Beta-Cholestanate, Active Transport (DHCHOLESTANATEATP)
   3alpha,7alpha-dihydroxy-5beta-cholestanate [cytosol] + ATP [cytosol] + H2O [cytosol] => ADP [cytosol] + H+ [cytosol] + Pi [cytosol] + 3alpha,7alpha-dihydroxy-5beta-cholestanate [extracellular]
   Genes: ENSFCAG00000005280 or ENSFCAG00000006114 or ENSFCAG00000012340
   Evidence: PMID 19498215

3370. Transport of 3Alpha, 7Alpha-Dihydroxy-5Beta-Cholestanate, Sodium Symport (DHCHOLESTANATEt)
   3alpha,7alpha-dihydroxy-5beta-cholestanate [cytosol] + Na+ [cytosol] <=> Na+ [extracellular] + 3alpha,7alpha-dihydroxy-5beta-cholestanate [extracellular]
   Genes: ENSFCAG00000008852
   Evidence: PMID 19498215

3371. Transport of 3Alpha, 7Alpha, 12Alpha-Trihydroxy-5Beta-Cholestanoate, Active Transport (THCHOLSTOICATP)
   3alpha,7alpha,12alpha-trihydroxy-5beta-cholestanate [cytosol] + ATP [cytosol] + H2O [cytosol] => ADP [cytosol] + H+ [cytosol] + Pi [cytosol] + 3alpha,7alpha,12alpha-trihydroxy-5beta-cholestanate [extracellular]
   Genes: ENSFCAG00000005280 or ENSFCAG00000006114 or ENSFCAG00000012340
   Evidence: PMID 19498215

3372. Transport of 3Alpha, 7Alpha, 12Alpha-Trihydroxy-5Beta-Cholestanoate, Sodium Symport (THCHOLSTOICt)
   3alpha,7alpha,12alpha-trihydroxy-5beta-cholestanate [cytosol] + Na+ [cytosol] <=> Na+ [extracellular] + 3alpha,7alpha,12alpha-trihydroxy-5beta-cholestanate [extracellular]
   Genes: ENSFCAG00000008852
   Evidence: PMID 19498215

3373. Transport of 5Beta-Cholestane-3Alpha, 7Alpha, 26-Triol, Active Transport (XOL7AH3ATP)
   5beta-cholestane-3alpha,7alpha,26-triol [cytosol] + ATP [cytosol] + H2O [cytosol] => ADP [cytosol] + H+ [cytosol] + Pi [cytosol] + 5beta-cholestane-3alpha,7alpha,26-triol [extracellular]
   Genes: ENSFCAG00000005280 or ENSFCAG00000006114 or ENSFCAG00000012340
   Evidence: PMID 19498215

3374. Transport of 5Beta-Cholestane-3Alpha, 7Alpha, 26-Triol, Sodium Symport (XOL7AH3t)
   5beta-cholestane-3alpha,7alpha,26-triol [cytosol] + Na+ [cytosol] <=> Na+ [extracellular] + 5beta-cholestane-3alpha,7alpha,26-triol [extracellular]
   Genes: ENSFCAG00000008852
   Evidence: PMID 19498215

3375. Transport of 7-Ketolithocholate, Active Transport (7KILTCHOLATP)
   ATP [cytosol] + H2O [cytosol] + 7-Ketolithocholate [cytosol] => ADP [cytosol] + H+ [cytosol] + Pi [cytosol] + 7-Ketolithocholate [extracellular]
   Genes: ENSFCAG00000005280 or ENSFCAG00000006114 or ENSFCAG00000012340
   Evidence: PMID 19498215

3376. Transport of 7-Ketolithocholate, Sodium Symport (7KILTCHOLt)
   Na+ [cytosol] + 7-Ketolithocholate [cytosol] <=> Na+ [extracellular] + 7-Ketolithocholate [extracellular]
   Genes: ENSFCAG00000008852
   Evidence: PMID 19498215

3377. Transport of Glycylleucine by the Apical Pept1 Amino Acid Transporters (GLYLEUPEPT1tc)
   H+ [extracellular] + Glycylleucine [extracellular] => H+ [cytosol] + Glycylleucine [cytosol]
   Genes: ENSFCAG00000014846
   Evidence: PMID 7858848, 14965252, 14977407, 10330047

3378. Menaquinone Secretion/ Uptake (Menaquinone 8) (MK8t)
   Menaquinone-8 [cytosol] <=> Menaquinone-8 [extracellular]
   Evidence: PMID 25901891

3379. Transport of Phenylpyruvate via Proton Symport (PHPYRte)
   H+ [extracellular] + phenylpyruvate [extracellular] <=> H+ [cytosol] + phenylpyruvate [cytosol]
   Genes: ENSFCAG00000004315 or ENSFCAG00000008328 or ENSFCAG00000029220
   Evidence: PMID 4418160

3380. Transport of Phenylpyruvate via Proton Symport, Mitochondrial (PHPYRtm)
   H+ [mitochondria] + phenylpyruvate [mitochondria] <=> H+ [cytosol] + phenylpyruvate [cytosol]
   Genes: ENSFCAG00000038385 and ENSFCAG00000046333
   Evidence: PMID 22883228, 25748677

3381. Transport of 3-Methoxy-4-Hydroxymandelate, Mitochondrial (3MOX4HOXMtm)
   vanillylmandelate [mitochondria] => vanillylmandelate [cytosol]
   Evidence: PMID 15317907

3382. Transport 3-Methoxy-4-Hydroxymandelate, Extracellular (3MOX4HOXMte)
   vanillylmandelate [cytosol] => vanillylmandelate [extracellular]
   Evidence: PMID 15317907

3383. Transport of Glyoxylate, Extracellular (GLXte)
   glyoxalate [cytosol] => glyoxalate [extracellular]
   Evidence: PMID 17055076, 23966945

3384. 2-Methylbutyrylglycine Transport, Mitochondrial (CE4970tm)
   2-methylbutyrylglycine [mitochondria] => 2-methylbutyrylglycine [cytosol]

3385. 3-Methyl-Crotonyl-Glycine Transport, Mitochondrial (CE2026tm)
   3-methylcrotonoylglycine [mitochondria] => 3-methylcrotonoylglycine [cytosol]

3386. Isovalerylglycine Transport, Mitochondrial (CE4968tm)
   isovalerylglycine [mitochondria] => isovalerylglycine [cytosol]

3387. Transport of N-Acetyl-Tyrosine into Cytosol (ACTYRtc)
   N-Acetyl-Tyrosine [mitochondria] => N-Acetyl-Tyrosine [cytosol]
   Evidence: PMID 7705801, 2507878, 11005799

3388. Secretion of N-Acetyl-Tyrosine (ACTYRte)
   N-Acetyl-Tyrosine [cytosol] => N-Acetyl-Tyrosine [extracellular]
   Evidence: PMID 7705801, 2507878, 11005799

3389. Transport of Succinylacetone (SUCACETOte)
   Succinylacetone [cytosol] => Succinylacetone [extracellular]

3390. Transport of Acetyl-Vanilalanine (NACVANALAtm)
   N-Acetylvanilalanine [mitochondria] => N-Acetylvanilalanine [cytosol]

3391. Secretion of Acetyl-Vanilalanine (NACVANALAte)
   N-Acetylvanilalanine [cytosol] => N-Acetylvanilalanine [extracellular]

3392. Secretion of Vanil-Lactate (VANILLACte)
   Vanil-Lactate [cytosol] => Vanil-Lactate [extracellular]

3393. Transport of 2-Hydroxy-3-Methyl-Valerate (2H3MVte)
   2-Hydroxy-3-Methyl-Valerate [cytosol] <=> 2-Hydroxy-3-Methyl-Valerate [extracellular]

3394. Transport of 2-Hydroxy-Isovalerate (2HIVte)
   2-Hydroxy-Isovalerate [cytosol] <=> 2-Hydroxy-Isovalerate [extracellular]

3395. Transport of 2-Methyl-3-Hydroxy-Butyrate, Mitochondrial (2M3HBUtm)
   2-Methyl-3-Hydroxy-Butyrate [mitochondria] => 2-Methyl-3-Hydroxy-Butyrate [cytosol]

3396. Transport of 2-Methyl-3-Hydroxy-Butyrate, Extracellular (2M3HBUte)
   2-Methyl-3-Hydroxy-Butyrate [cytosol] => 2-Methyl-3-Hydroxy-Butyrate [extracellular]

3397. Transport of 2-Methyl-3-Oxo-Valerate, Mitochondrial (2M3OVACtm)
   2-Methyl-3-Oxo-Valerate [mitochondria] => 2-Methyl-3-Oxo-Valerate [cytosol]

3398. Transport of 2-Methyl-3-Hydroxy-Valerate (2M3HVACte)
   2-Methyl-3-Hydroxy-Valerate [cytosol] => 2-Methyl-3-Hydroxy-Valerate [extracellular]

3399. Transport of 3-Hydroxy-3-Methyl-Glutarate (3H3MGLTte)
   3-Hydroxy-3-Methyl-Glutarate [cytosol] => 3-Hydroxy-3-Methyl-Glutarate [extracellular]

3400. Transport of 3-Methyl-Glutaconate, Mitochondrial (3MGLUTACtm)
   3-Methyl-Glutaconate [mitochondria] => 3-Methyl-Glutaconate [cytosol]

3401. Transport of 3-Methyl-Glutaconate, Extracellular (3MGLUTACte)
   3-Methyl-Glutaconate [cytosol] => 3-Methyl-Glutaconate [extracellular]

3402. Transport of 3-Methyl-Glutarate (3MGLUTRte)
   3-Methyl-Glutarate [cytosol] => 3-Methyl-Glutarate [extracellular]

3403. Transport of Propionyl-Glycine, Mitochondrial (PPIOGLYtm)
   Propionyl-Glycine [mitochondria] => Propionyl-Glycine [cytosol]

3404. Transport of Propionyl-Glycine, Extracellular (PPIOGLYte)
   Propionyl-Glycine [cytosol] => Propionyl-Glycine [extracellular]

3405. Transport of Mevalonate-Lactone (MVLACte)
   Mevalonate-Lactone [cytosol] => Mevalonate-Lactone [extracellular]
   Evidence: PMID 11522061

3406. Transport of Tiglylglycine, Mitochondrial (TIGGLYtm)
   Tiglyl Glycine [mitochondria] => Tiglyl Glycine [cytosol]

3407. Transport of Tiglylglycine, Extracellular (TIGGLYte)
   Tiglyl Glycine [cytosol] => Tiglyl Glycine [extracellular]

3408. Transport of 3-Hydroxy-Glutarate, Mitochondrial (3OHGLUTACtm)
   3-Hydroxy-Glutarate [mitochondria] => 3-Hydroxy-Glutarate [cytosol]
   Evidence: PMID 16573641, 18348873, 16111821

3409. Transport of 3-Hydroxy-Glutarate, Extracellular (3OHGLUTACte)
   3-Hydroxy-Glutarate [cytosol] => 3-Hydroxy-Glutarate [extracellular]
   Evidence: PMID 16573641, 18348873, 16111821

3410. Transport of Glutaconate, Mitochondrial (GLUTCONtm)
   Glutaconate [mitochondria] => Glutaconate [cytosol]
   Evidence: PMID 15922108

3411. Transport of Glutaconate, Extracellular (GLUTCONte)
   Glutaconate [cytosol] => Glutaconate [extracellular]
   Evidence: PMID 15922108

3412. Transport of 3-Hydroxy-Isovalerate, Mitochondrial (3HIVActm)
   3-Hydroxyisovaleric Acid [mitochondria] => 3-Hydroxyisovaleric Acid [cytosol]
   Evidence: PMID 4684367, 7116632

3413. Transport of 3-Hydroxy-Isovalerate, Extracellular (3HIVActe)
   3-Hydroxyisovaleric Acid [cytosol] => 3-Hydroxyisovaleric Acid [extracellular]
   Evidence: PMID 4684367, 7116632

3414. Transport of 3-Hydroxy-Adipate, Peroxisomal (3HADPACtxc)
   3-Hydroxy-Adipate [peroxisome] => 3-Hydroxy-Adipate [cytosol]
   Evidence: PMID 2739576

3415. Transport of 3-Hydroxy-Adipate, Extracellular (3HADPACte)
   3-Hydroxy-Adipate [cytosol] => 3-Hydroxy-Adipate [extracellular]
   Evidence: PMID 2739576

3416. Transportof 3-Hydroxy-Sebacic Acid, Peroxisomal (3OHSEBACtxc)
   3-Hydroxy-Sebacic Acid [peroxisome] => 3-Hydroxy-Sebacic Acid [cytosol]
   Evidence: PMID 8295400, 14708889, 1444166

3417. Transport of 3-Hydroxy-Sebacic Acid, Extracellular (3OHSEBACte), EC 2.3.1.1
   3-Hydroxy-Sebacic Acid [cytosol] => 3-Hydroxy-Sebacic Acid [extracellular]
   Evidence: PMID 8295400, 14708889, 1444166

3418. Transport of 3-Hydoxy-Suberic Acid, Peroxisomal (3OHSUBACtxc)
   3-Hydoxy-Suberic Acid [peroxisome] => 3-Hydoxy-Suberic Acid [cytosol]
   Evidence: PMID 2001377

3419. Transport of 3-Hydoxy-Suberic Acid, Extracellular (3OHSUBACte)
   3-Hydoxy-Suberic Acid [cytosol] => 3-Hydoxy-Suberic Acid [extracellular]
   Evidence: PMID 2001377

3420. Transport of 5-Hydroxy-Hexanoate, Extracellular (5OHHEXAte), EC 2.6.1.2
   5-Hydroxyhexanoic Acid [cytosol] => 5-Hydroxyhexanoic Acid [extracellular]
   Evidence: PMID 8371066

3421. Transport of 7-Hydroxy-Octanoate, Extracellular (7OHOCTAte)
   7-Hydroxy-Octanoate [cytosol] => 7-Hydroxy-Octanoate [extracellular]
   Evidence: PMID 8799296, 2094705

3422. Transport of Ethylmalonic Acid (ETHMALACte)
   Ethylmalonic Acid [cytosol] => Ethylmalonic Acid [extracellular]
   Evidence: PMID 500826, 8283379, 22133302, 8725270

3423. Transport of Hexanoyl-Glycine (HEXGLYte)
   Hexanoyl-Glycine [cytosol] => Hexanoyl-Glycine [extracellular]
   Evidence: PMID 500826, 8283379, 22133302, 8725270

3424. Transport of Methyl-Succinate (METHSUCCte)
   Methyl-Succinate [cytosol] => Methyl-Succinate [extracellular]
   Evidence: PMID 8799296, 2094705

3425. Transport of Suberyl-Glycine (SUBGLYte)
   Suberyl-Glycine [cytosol] => Suberyl-Glycine [extracellular]
   Evidence: PMID 2775902, 947635

3426. Transport of 4-Hydroxy-Butyrate, Mitochondrial (4OHBUTtmc)
   4-Hydroxy-Butyrate [mitochondria] => 4-Hydroxy-Butyrate [cytosol]
   Evidence: PMID 9553943, 3126356

3427. Transport of 4-Hydroxy-Butyrate, Extracellular (4OHBUTtce)
   4-Hydroxy-Butyrate [cytosol] => 4-Hydroxy-Butyrate [extracellular]
   Evidence: PMID 9553943, 3126356

3428. 1-Alkyl 2-Acylglycerol 3-Phosphocholine Transport (AK2LGCHOLABCt), EC 3.6.3.44, 3.6.3.1
   1-alkyl-2-lysoglycerol-3-phosphocholine [cytosol] + ATP [cytosol] + H2O [cytosol] => 1-alkyl-2-lysoglycerol-3-phosphocholine [extracellular] + ADP [cytosol] + H+ [cytosol] + Pi [cytosol]
   Genes: ENSFCAG00000004355 or ENSFCAG00000010416 or ENSFCAG00000014301 or ENSFCAG00000027959 or ENSFCAG00000031462
   Evidence: PMID 9070263, 11355874, 25947375

3429. Transport of 1-Alkyl 2-Acteylglycerol 3-Phosphocholine (PAFABCt), EC 3.6.3.44, 3.6.3.1
   2-acetyl-1-alkyl-sn-glycero-3-phosphocholine [cytosol] + ATP [cytosol] + H2O [cytosol] => 2-acetyl-1-alkyl-sn-glycero-3-phosphocholine [extracellular] + ADP [cytosol] + H+ [cytosol] + Pi [cytosol]
   Genes: ENSFCAG00000004355 or ENSFCAG00000010416 or ENSFCAG00000014301 or ENSFCAG00000027959 or ENSFCAG00000031462
   Evidence: PMID 9070263, 11355874, 25947375